EIF5A hypusination in Ramphastos sulfuratus

Class: Protein modification. Proteins placed by automatic annotation (unreviewed entries).

Member: deoxyhypusine monooxygenase (EC 1.14.99.29). Genes: Dohh (RAMSUL_R09610, A0A852CQB6)
  [eIF5A protein]-deoxyhypusine + AH2 + O2 = [eIF5A protein]-hypusine + A + H2O [RHEA:14101]
